Exopolysaccharide biosynthesis - Candidatus Tokpelaia hoelldoblerii
KEGG pathway thd00543
Organism: Candidatus Tokpelaia hoelldoblerii (Prokaryotes > Bacteria > Alphaproteobacteria > Tokpelaia)
The steps and any description are KEGG's general ones. This genome's genes are matched to them by orthology.
Class: Metabolism > Glycan biosynthesis and metabolism

## Genes
- BHV28_10170: Serine O-acetyltransferase [K00640; EC 2.3.1.30]
